DNA replication in Empedobacter brevis NBRC 14943 = ATCC 43319

Class: Genetic information processing. Proteins placed by automatic annotation (unreviewed entries).

Other members. Genes: EB1_10260 (A0A511NF72)
